Organism: Theobroma cacao
Source: PlantRegMap
Method: promoter scan with the factor's binding motif, no further support

Genes with the motif in their promoter (1624):
Thecc1EG016291, Thecc1EG011671, Thecc1EG030867, Thecc1EG007543, Thecc1EG031292, Thecc1EG001350, Thecc1EG005873, Thecc1EG011964, Thecc1EG030160, Thecc1EG041892, Thecc1EG007626, Thecc1EG025200, Thecc1EG010617, Thecc1EG005238, Thecc1EG008810, Thecc1EG014402, Thecc1EG021523, Thecc1EG037786, Thecc1EG042300, Thecc1EG001591, Thecc1EG045324, Thecc1EG038418, Thecc1EG029515, Thecc1EG004398, Thecc1EG002737,
Thecc1EG031724, Thecc1EG042117, Thecc1EG024391, Thecc1EG011971, Thecc1EG037929, Thecc1EG042443, Thecc1EG046903, Thecc1EG022044, Thecc1EG031629, Thecc1EG011783, Thecc1EG030756, Thecc1EG015135, Thecc1EG000207, Thecc1EG016227, Thecc1EG020282, Thecc1EG042316, Thecc1EG034480, Thecc1EG030551, Thecc1EG010374, Thecc1EG034064, Thecc1EG046018, Thecc1EG040798, Thecc1EG041398, Thecc1EG025743, Thecc1EG024632,
Thecc1EG008216, Thecc1EG021524, Thecc1EG026593, Thecc1EG015081, Thecc1EG010524, Thecc1EG002130, Thecc1EG004733, Thecc1EG005300, Thecc1EG034739, Thecc1EG043206, Thecc1EG007721, Thecc1EG038478, Thecc1EG012681, Thecc1EG006125, Thecc1EG004488, Thecc1EG006312, Thecc1EG030231, Thecc1EG044693, Thecc1EG027958, Thecc1EG016666, Thecc1EG040656, Thecc1EG029380, Thecc1EG007472, Thecc1EG000041, Thecc1EG004478,
Thecc1EG001041, Thecc1EG022361, Thecc1EG034800, Thecc1EG039973, Thecc1EG003954, Thecc1EG045610, Thecc1EG029739, Thecc1EG021098, Thecc1EG036769, Thecc1EG000194, Thecc1EG025031, Thecc1EG024761, Thecc1EG018487, Thecc1EG043281, Thecc1EG042282, Thecc1EG009707, Thecc1EG032067, Thecc1EG020992, Thecc1EG016063, Thecc1EG040688, Thecc1EG015055, Thecc1EG007896, Thecc1EG009683, Thecc1EG001605, Thecc1EG002815,
Thecc1EG032165, Thecc1EG007483, Thecc1EG028860, Thecc1EG024336, Thecc1EG000909, Thecc1EG006575, Thecc1EG031716, Thecc1EG038132, Thecc1EG012292, Thecc1EG040873, Thecc1EG000781, Thecc1EG004671, Thecc1EG036070, Thecc1EG031483, Thecc1EG006887, Thecc1EG025845, Thecc1EG000785, Thecc1EG030051, Thecc1EG006776, Thecc1EG000502, Thecc1EG008181, Thecc1EG034569, Thecc1EG011178, Thecc1EG017685, Thecc1EG017923,
Thecc1EG033043, Thecc1EG034429, Thecc1EG029628, Thecc1EG020837, Thecc1EG004297, Thecc1EG004753, Thecc1EG000107, Thecc1EG015956, Thecc1EG007766, Thecc1EG016792, Thecc1EG034028, Thecc1EG021583, Thecc1EG035431, Thecc1EG010230, Thecc1EG041973, Thecc1EG042090, Thecc1EG001042, Thecc1EG016673, Thecc1EG021013, Thecc1EG003253, Thecc1EG000632, Thecc1EG026128, Thecc1EG036855, Thecc1EG015251, Thecc1EG033836,
Thecc1EG025992, Thecc1EG046320, Thecc1EG018712, Thecc1EG032623, Thecc1EG007028, Thecc1EG010025, Thecc1EG026702, Thecc1EG020303, Thecc1EG036126, Thecc1EG011865, Thecc1EG037421, Thecc1EG026465, Thecc1EG016720, Thecc1EG026665, Thecc1EG041863, Thecc1EG026005, Thecc1EG041674, Thecc1EG044377, Thecc1EG046338, Thecc1EG001697, Thecc1EG021527, Thecc1EG014459, Thecc1EG000385, Thecc1EG011665, Thecc1EG012008,
Thecc1EG015159, Thecc1EG000094, Thecc1EG006941, Thecc1EG031301, Thecc1EG006366, Thecc1EG034547, Thecc1EG045494, Thecc1EG045326, Thecc1EG009524, Thecc1EG037816, Thecc1EG005944, Thecc1EG021335, Thecc1EG016417, Thecc1EG021546, Thecc1EG041223, Thecc1EG015806, Thecc1EG039411, Thecc1EG001723, Thecc1EG038803, Thecc1EG045493, Thecc1EG008523, Thecc1EG011341, Thecc1EG005405, Thecc1EG004649, Thecc1EG033561,
Thecc1EG005825, Thecc1EG019454, Thecc1EG024814, Thecc1EG008432, Thecc1EG035997, Thecc1EG020368, Thecc1EG002073, Thecc1EG015479, Thecc1EG036334, Thecc1EG021861, Thecc1EG010516, Thecc1EG046122, Thecc1EG012247, Thecc1EG018039, Thecc1EG005409, Thecc1EG026028, Thecc1EG014654, Thecc1EG045162, Thecc1EG029816, Thecc1EG000159, Thecc1EG012260, Thecc1EG005845, Thecc1EG016471, Thecc1EG038053, Thecc1EG003955,
Thecc1EG021491, Thecc1EG019136, Thecc1EG036798, Thecc1EG036196, Thecc1EG008088, Thecc1EG014994, Thecc1EG035245, Thecc1EG001611, Thecc1EG000683, Thecc1EG029557, Thecc1EG027788, Thecc1EG007459, Thecc1EG037373, Thecc1EG044376, Thecc1EG036059, Thecc1EG041031, Thecc1EG030078, Thecc1EG021646, Thecc1EG036994, Thecc1EG000883, Thecc1EG000551, Thecc1EG042388, Thecc1EG035162, Thecc1EG029556, Thecc1EG026595,
Thecc1EG042027, Thecc1EG003811, Thecc1EG007218, Thecc1EG038627, Thecc1EG040920, Thecc1EG006142, Thecc1EG042453, Thecc1EG021253, Thecc1EG042535, Thecc1EG020965, Thecc1EG038900, Thecc1EG033667, Thecc1EG018744, Thecc1EG022390, Thecc1EG036826, Thecc1EG034262, Thecc1EG020406, Thecc1EG005935, Thecc1EG003698, Thecc1EG037327, Thecc1EG011431, Thecc1EG007593, Thecc1EG037650, Thecc1EG024253, Thecc1EG044392,
Thecc1EG043465, Thecc1EG035225, Thecc1EG022302, Thecc1EG004922, Thecc1EG042330, Thecc1EG014567, Thecc1EG037289, Thecc1EG044063, Thecc1EG005392, Thecc1EG037326, Thecc1EG037119, Thecc1EG032231, Thecc1EG041346, Thecc1EG007096, Thecc1EG042518, Thecc1EG004486, Thecc1EG017452, Thecc1EG004166, Thecc1EG003029, Thecc1EG036575, Thecc1EG007421, Thecc1EG034604, Thecc1EG016558, Thecc1EG034057, Thecc1EG031853,
Thecc1EG016692, Thecc1EG028484, Thecc1EG005005, Thecc1EG002117, Thecc1EG022636, Thecc1EG019218, Thecc1EG001287, Thecc1EG034417, Thecc1EG045423, Thecc1EG030441, Thecc1EG008997, Thecc1EG019210, Thecc1EG026478, Thecc1EG020410, Thecc1EG007617, Thecc1EG037863, Thecc1EG021147, Thecc1EG000908, Thecc1EG042806, Thecc1EG036134, Thecc1EG007503, Thecc1EG041692, Thecc1EG045617, Thecc1EG006097, Thecc1EG001667,
Thecc1EG019631, Thecc1EG038000, Thecc1EG007842, Thecc1EG016710, Thecc1EG007268, Thecc1EG021050, Thecc1EG008494, Thecc1EG022966, Thecc1EG041697, Thecc1EG034232, Thecc1EG030082, Thecc1EG014601, Thecc1EG015323, Thecc1EG046106, Thecc1EG000158, Thecc1EG016098, Thecc1EG001103, Thecc1EG019137, Thecc1EG020783, Thecc1EG011481, Thecc1EG041364, Thecc1EG016270, Thecc1EG021833, Thecc1EG041645, Thecc1EG014595,
Thecc1EG024332, Thecc1EG007413, Thecc1EG011249, Thecc1EG007502, Thecc1EG006786, Thecc1EG000900, Thecc1EG041693, Thecc1EG035524, Thecc1EG002783, Thecc1EG028743, Thecc1EG019721, Thecc1EG042203, Thecc1EG000231, Thecc1EG015037, Thecc1EG036996, Thecc1EG015983, Thecc1EG045327, Thecc1EG041057, Thecc1EG029900, Thecc1EG036988, Thecc1EG034018, Thecc1EG026758, Thecc1EG035132, Thecc1EG000639, Thecc1EG029066,
Thecc1EG046274, Thecc1EG005551, Thecc1EG034430, Thecc1EG008076, Thecc1EG016784, Thecc1EG009759, Thecc1EG035004, Thecc1EG014670, Thecc1EG043377, Thecc1EG011823, Thecc1EG032469, Thecc1EG007075, Thecc1EG008310, Thecc1EG020901, Thecc1EG044503, Thecc1EG016585, Thecc1EG022157, Thecc1EG033938, Thecc1EG036040, Thecc1EG030732, Thecc1EG005772, Thecc1EG033707, Thecc1EG031774, Thecc1EG008138, Thecc1EG035057,
Thecc1EG007291, Thecc1EG015351, Thecc1EG029891, Thecc1EG033892, Thecc1EG001539, Thecc1EG037002, Thecc1EG030855, Thecc1EG023811, Thecc1EG034052, Thecc1EG005992, Thecc1EG022926, Thecc1EG004842, Thecc1EG010257, Thecc1EG020154, Thecc1EG019295, Thecc1EG015342, Thecc1EG021549, Thecc1EG000407, Thecc1EG028711, Thecc1EG025476, Thecc1EG015082, Thecc1EG013524, Thecc1EG023099, Thecc1EG000812, Thecc1EG022050,
Thecc1EG002672, Thecc1EG038396, Thecc1EG017497, Thecc1EG021096, Thecc1EG005370, Thecc1EG037353, Thecc1EG027457, Thecc1EG030896, Thecc1EG016768, Thecc1EG005539, Thecc1EG034772, Thecc1EG033455, Thecc1EG045560, Thecc1EG015873, Thecc1EG024810, Thecc1EG012562, Thecc1EG037450, Thecc1EG025221, Thecc1EG028744, Thecc1EG013026, Thecc1EG043130, Thecc1EG014703, Thecc1EG028286, Thecc1EG043268, Thecc1EG039524,
Thecc1EG038402, Thecc1EG011639, Thecc1EG007369, Thecc1EG005379, Thecc1EG006937, Thecc1EG002069, Thecc1EG015964, Thecc1EG002621, Thecc1EG012960, Thecc1EG039929, Thecc1EG005768, Thecc1EG022012, Thecc1EG004584, Thecc1EG032090, Thecc1EG005460, Thecc1EG044595, Thecc1EG015030, Thecc1EG012134, Thecc1EG000972, Thecc1EG024635, Thecc1EG041207, Thecc1EG033861, Thecc1EG001595, Thecc1EG034050, Thecc1EG001074,
Thecc1EG011655, Thecc1EG015687, Thecc1EG032399, Thecc1EG010779, Thecc1EG026411, Thecc1EG010333, Thecc1EG010250, Thecc1EG012621, Thecc1EG020266, Thecc1EG043801, Thecc1EG011280, Thecc1EG038048, Thecc1EG000341, Thecc1EG031080, Thecc1EG021981, Thecc1EG000984, Thecc1EG042459, Thecc1EG000826, Thecc1EG019219, Thecc1EG024932, Thecc1EG020568, Thecc1EG013939, Thecc1EG015731, Thecc1EG004989, Thecc1EG020970,
Thecc1EG021249, Thecc1EG031346, Thecc1EG037337, Thecc1EG004686, Thecc1EG034795, Thecc1EG006766, Thecc1EG036333, Thecc1EG034307, Thecc1EG026000, Thecc1EG011138, Thecc1EG011521, Thecc1EG038126, Thecc1EG045260, Thecc1EG003161, Thecc1EG014635, Thecc1EG034194, Thecc1EG041573, Thecc1EG034027, Thecc1EG034453, Thecc1EG024053, Thecc1EG038147, Thecc1EG010749, Thecc1EG002165, Thecc1EG016399, Thecc1EG010745,
Thecc1EG004774, Thecc1EG018711, Thecc1EG013966, Thecc1EG011155, Thecc1EG015253, Thecc1EG019669, Thecc1EG027102, Thecc1EG032677, Thecc1EG004169, Thecc1EG016011, Thecc1EG044642, Thecc1EG021045, Thecc1EG026929, Thecc1EG022076, Thecc1EG011709, Thecc1EG023904, Thecc1EG007035, Thecc1EG009090, Thecc1EG029865, Thecc1EG006185, Thecc1EG041761, Thecc1EG034696, Thecc1EG037293, Thecc1EG036313, Thecc1EG002514,
Thecc1EG007004, Thecc1EG001499, Thecc1EG043659, Thecc1EG017336, Thecc1EG016936, Thecc1EG043378, Thecc1EG000170, Thecc1EG042153, Thecc1EG004180, Thecc1EG042139, Thecc1EG010772, Thecc1EG007137, Thecc1EG024636, Thecc1EG004202, Thecc1EG029020, Thecc1EG001744, Thecc1EG038859, Thecc1EG045381, Thecc1EG015173, Thecc1EG024420, Thecc1EG001445, Thecc1EG015384, Thecc1EG026070, Thecc1EG026981, Thecc1EG001879,
Thecc1EG034949, Thecc1EG041907, Thecc1EG007468, Thecc1EG020255, Thecc1EG031682, Thecc1EG002679, Thecc1EG034131, Thecc1EG004245, Thecc1EG012484, Thecc1EG030592, Thecc1EG041519, Thecc1EG022924, Thecc1EG007843, Thecc1EG038119, Thecc1EG006876, Thecc1EG009906, Thecc1EG031512, Thecc1EG006469, Thecc1EG002384, Thecc1EG040527, Thecc1EG020024, Thecc1EG006548, Thecc1EG039715, Thecc1EG015445, Thecc1EG044644,
Thecc1EG000438, Thecc1EG011977, Thecc1EG024858, Thecc1EG024715, Thecc1EG007861, Thecc1EG030969, Thecc1EG000907, Thecc1EG015743, Thecc1EG025537, Thecc1EG016483, Thecc1EG015052, Thecc1EG021594, Thecc1EG042294, Thecc1EG015544, Thecc1EG006186, Thecc1EG004827, Thecc1EG034872, Thecc1EG041284, Thecc1EG029508, Thecc1EG029567, Thecc1EG034348, Thecc1EG016073, Thecc1EG005279, Thecc1EG029236, Thecc1EG000583,
Thecc1EG029409, Thecc1EG021581, Thecc1EG041809, Thecc1EG019345, Thecc1EG021627, Thecc1EG017511, Thecc1EG040993, Thecc1EG001033, Thecc1EG016604, Thecc1EG022588, Thecc1EG042646, Thecc1EG020584, Thecc1EG005198, Thecc1EG030571, Thecc1EG025499, Thecc1EG005295, Thecc1EG002436, Thecc1EG009505, Thecc1EG041581, Thecc1EG017121, Thecc1EG032573, Thecc1EG002020, Thecc1EG011714, Thecc1EG012163, Thecc1EG021016,
Thecc1EG001558, Thecc1EG012126, Thecc1EG043455, Thecc1EG031722, Thecc1EG042826, Thecc1EG019161, Thecc1EG000337, Thecc1EG034340, Thecc1EG025079, Thecc1EG041471, Thecc1EG031604, Thecc1EG005192, Thecc1EG020276, Thecc1EG020924, Thecc1EG007630, Thecc1EG015539, Thecc1EG021360, Thecc1EG008377, Thecc1EG004951, Thecc1EG016237, Thecc1EG041007, Thecc1EG024574, Thecc1EG037390, Thecc1EG001528, Thecc1EG007020,
Thecc1EG029259, Thecc1EG041739, Thecc1EG016639, Thecc1EG004872, Thecc1EG031063, Thecc1EG021936, Thecc1EG007707, Thecc1EG000189, Thecc1EG007909, Thecc1EG011741, Thecc1EG031955, Thecc1EG005466, Thecc1EG034416, Thecc1EG032015, Thecc1EG033178, Thecc1EG036030, Thecc1EG029137, Thecc1EG005767, Thecc1EG029425, Thecc1EG016326, Thecc1EG036763, Thecc1EG012293, Thecc1EG022927, Thecc1EG016319, Thecc1EG037470,
Thecc1EG038178, Thecc1EG037282, Thecc1EG030868, Thecc1EG007986, Thecc1EG021112, Thecc1EG040733, Thecc1EG043452, Thecc1EG011076, Thecc1EG004165, Thecc1EG016740, Thecc1EG007442, Thecc1EG046954, Thecc1EG008853, Thecc1EG018818, Thecc1EG011520, Thecc1EG046426, Thecc1EG015546, Thecc1EG036932, Thecc1EG000648, Thecc1EG015913, Thecc1EG000045, Thecc1EG006020, Thecc1EG030913, Thecc1EG019881, Thecc1EG009590,
Thecc1EG000029, Thecc1EG037285, Thecc1EG039510, Thecc1EG040705, Thecc1EG036344, Thecc1EG041747, Thecc1EG021355, Thecc1EG011656, Thecc1EG029902, Thecc1EG027978, Thecc1EG030293, Thecc1EG015753, Thecc1EG046833, Thecc1EG000808, Thecc1EG042694, Thecc1EG006785, Thecc1EG035106, Thecc1EG040940, Thecc1EG020141, Thecc1EG012857, Thecc1EG021929, Thecc1EG033750, Thecc1EG042337, Thecc1EG020401, Thecc1EG022977,
Thecc1EG037021, Thecc1EG037402, Thecc1EG015338, Thecc1EG016386, Thecc1EG016450, Thecc1EG005998, Thecc1EG042422, Thecc1EG005949, Thecc1EG042207, Thecc1EG021774, Thecc1EG033568, Thecc1EG000265, Thecc1EG031790, Thecc1EG016064, Thecc1EG011892, Thecc1EG041126, Thecc1EG021423, Thecc1EG041208, Thecc1EG042768, Thecc1EG037828, Thecc1EG006767, Thecc1EG018571, Thecc1EG014362, Thecc1EG046268, Thecc1EG016228,
Thecc1EG039332, Thecc1EG021777, Thecc1EG027375, Thecc1EG042322, Thecc1EG010075, Thecc1EG007746, Thecc1EG022902, Thecc1EG024868, Thecc1EG004361, Thecc1EG008955, Thecc1EG026808, Thecc1EG014766, Thecc1EG038694, Thecc1EG000088, Thecc1EG011922, Thecc1EG038920, Thecc1EG028278, Thecc1EG038311, Thecc1EG047055, Thecc1EG002324, Thecc1EG026412, Thecc1EG004874, Thecc1EG011670, Thecc1EG041855, Thecc1EG041830,
Thecc1EG000085, Thecc1EG015254, Thecc1EG044806, Thecc1EG009385, Thecc1EG010625, Thecc1EG023903, Thecc1EG040619, Thecc1EG033373, Thecc1EG009201, Thecc1EG042181, Thecc1EG032650, Thecc1EG034258, Thecc1EG030372, Thecc1EG015443, Thecc1EG035522, Thecc1EG019322, Thecc1EG030397, Thecc1EG010585, Thecc1EG034308, Thecc1EG033822, Thecc1EG029260, Thecc1EG021189, Thecc1EG006693, Thecc1EG033852, Thecc1EG037123,
Thecc1EG007281, Thecc1EG021172, Thecc1EG025960, Thecc1EG034819, Thecc1EG016934, Thecc1EG006878, Thecc1EG033268, Thecc1EG037551, Thecc1EG030971, Thecc1EG043005, Thecc1EG000027, Thecc1EG006520, Thecc1EG012449, Thecc1EG024419, Thecc1EG042775, Thecc1EG022298, Thecc1EG015031, Thecc1EG020973, Thecc1EG038205, Thecc1EG019355, Thecc1EG029547, Thecc1EG036777, Thecc1EG021804, Thecc1EG041620, Thecc1EG044148,
Thecc1EG040641, Thecc1EG037048, Thecc1EG034215, Thecc1EG043446, Thecc1EG007187, Thecc1EG042423, Thecc1EG022065, Thecc1EG014944, Thecc1EG026978, Thecc1EG028775, Thecc1EG029909, Thecc1EG046997, Thecc1EG034192, Thecc1EG001229, Thecc1EG016451, Thecc1EG015594, Thecc1EG036780, Thecc1EG025178, Thecc1EG031770, Thecc1EG029103, Thecc1EG007350, Thecc1EG002729, Thecc1EG020280, Thecc1EG005556, Thecc1EG028235,
Thecc1EG036698, Thecc1EG041383, Thecc1EG029545, Thecc1EG005843, Thecc1EG020205, Thecc1EG037257, Thecc1EG034738, Thecc1EG029415, Thecc1EG005945, Thecc1EG000798, Thecc1EG006768, Thecc1EG037955, Thecc1EG035033, Thecc1EG037544, Thecc1EG026836, Thecc1EG017371, Thecc1EG029312, Thecc1EG019504, Thecc1EG031088, Thecc1EG025733, Thecc1EG046272, Thecc1EG001289, Thecc1EG029641, Thecc1EG030518, Thecc1EG041667,
Thecc1EG006252, Thecc1EG016445, Thecc1EG043627, Thecc1EG034677, Thecc1EG045261, Thecc1EG041786, Thecc1EG010760, Thecc1EG006835, Thecc1EG004654, Thecc1EG033690, Thecc1EG041865, Thecc1EG037300, Thecc1EG044253, Thecc1EG016517, Thecc1EG006534, Thecc1EG011815, Thecc1EG027152, Thecc1EG000503, Thecc1EG000448, Thecc1EG002904, Thecc1EG042790, Thecc1EG030584, Thecc1EG006809, Thecc1EG038446, Thecc1EG034043,
Thecc1EG030465, Thecc1EG006486, Thecc1EG032467, Thecc1EG003972, Thecc1EG037050, Thecc1EG012055, Thecc1EG010809, Thecc1EG030761, Thecc1EG005299, Thecc1EG016525, Thecc1EG024288, Thecc1EG019633, Thecc1EG024604, Thecc1EG037553, Thecc1EG021044, Thecc1EG044534, Thecc1EG003626, Thecc1EG028465, Thecc1EG043862, Thecc1EG005726, Thecc1EG006126, Thecc1EG042792, Thecc1EG030017, Thecc1EG035708, Thecc1EG022246,
Thecc1EG017158, Thecc1EG031798, Thecc1EG015008, Thecc1EG012850, Thecc1EG043102, Thecc1EG011358, Thecc1EG002732, Thecc1EG006897, Thecc1EG041219, Thecc1EG022066, Thecc1EG005929, Thecc1EG001736, Thecc1EG016933, Thecc1EG001357, Thecc1EG018126, Thecc1EG014394, Thecc1EG031607, Thecc1EG046388, Thecc1EG021592, Thecc1EG021968, Thecc1EG004950, Thecc1EG012834, Thecc1EG033915, Thecc1EG034448, Thecc1EG017443,
Thecc1EG021502, Thecc1EG024901, Thecc1EG037392, Thecc1EG022022, Thecc1EG042069, Thecc1EG002837, Thecc1EG016744, Thecc1EG039309, Thecc1EG015015, Thecc1EG038175, Thecc1EG005844, Thecc1EG035199, Thecc1EG021022, Thecc1EG008385, Thecc1EG011962, Thecc1EG000308, Thecc1EG046999, Thecc1EG022208, Thecc1EG030232, Thecc1EG016225, Thecc1EG031068, Thecc1EG004856, Thecc1EG034096, Thecc1EG016067, Thecc1EG011631,
Thecc1EG005058, Thecc1EG000573, Thecc1EG000084, Thecc1EG011288, Thecc1EG027082, Thecc1EG006806, Thecc1EG019461, Thecc1EG016030, Thecc1EG013691, Thecc1EG039928, Thecc1EG014547, Thecc1EG001180, Thecc1EG043184, Thecc1EG003511, Thecc1EG012207, Thecc1EG019270, Thecc1EG042984, Thecc1EG006651, Thecc1EG027000, Thecc1EG021049, Thecc1EG008817, Thecc1EG023073, Thecc1EG005895, Thecc1EG045592, Thecc1EG002640,
Thecc1EG038997, Thecc1EG021554, Thecc1EG002139, Thecc1EG006790, Thecc1EG020281, Thecc1EG037865, Thecc1EG030525, Thecc1EG021974, Thecc1EG034859, Thecc1EG036814, Thecc1EG004622, Thecc1EG020683, Thecc1EG014896, Thecc1EG024811, Thecc1EG026313, Thecc1EG043027, Thecc1EG022376, Thecc1EG014723, Thecc1EG030798, Thecc1EG045585, Thecc1EG016062, Thecc1EG034602, Thecc1EG022515, Thecc1EG010657, Thecc1EG025549,
Thecc1EG004032, Thecc1EG035981, Thecc1EG006888, Thecc1EG041123, Thecc1EG019645, Thecc1EG018358, Thecc1EG005381, Thecc1EG001466, Thecc1EG011923, Thecc1EG021973, Thecc1EG045023, Thecc1EG010376, Thecc1EG017765, Thecc1EG002435, Thecc1EG028831, Thecc1EG006694, Thecc1EG035074, Thecc1EG002700, Thecc1EG012054, Thecc1EG014116, Thecc1EG004505, Thecc1EG019142, Thecc1EG000955, Thecc1EG014800, Thecc1EG000986,
Thecc1EG022397, Thecc1EG006087, Thecc1EG030250, Thecc1EG002005, Thecc1EG034072, Thecc1EG038872, Thecc1EG008182, Thecc1EG016236, Thecc1EG012028, Thecc1EG004244, Thecc1EG025568, Thecc1EG014984, Thecc1EG034917, Thecc1EG014633, Thecc1EG014814, Thecc1EG002464, Thecc1EG001939, Thecc1EG029947, Thecc1EG033830, Thecc1EG000934, Thecc1EG011974, Thecc1EG000032, Thecc1EG024252, Thecc1EG029823, Thecc1EG041062,
Thecc1EG021265, Thecc1EG028524, Thecc1EG025189, Thecc1EG034747, Thecc1EG018069, Thecc1EG042004, Thecc1EG015603, Thecc1EG007128, Thecc1EG034860, Thecc1EG032170, Thecc1EG029052, Thecc1EG008343, Thecc1EG011053, Thecc1EG030805, Thecc1EG045577, Thecc1EG004873, Thecc1EG001897, Thecc1EG024317, Thecc1EG000612, Thecc1EG000462, Thecc1EG021385, Thecc1EG035049, Thecc1EG041470, Thecc1EG006198, Thecc1EG001534,
Thecc1EG014474, Thecc1EG029601, Thecc1EG042258, Thecc1EG041392, Thecc1EG004661, Thecc1EG042648, Thecc1EG046023, Thecc1EG027120, Thecc1EG044705, Thecc1EG024783, Thecc1EG020572, Thecc1EG047044, Thecc1EG017861, Thecc1EG020925, Thecc1EG024333, Thecc1EG016404, Thecc1EG007752, Thecc1EG007639, Thecc1EG034629, Thecc1EG001022, Thecc1EG008666, Thecc1EG006703, Thecc1EG028884, Thecc1EG040374, Thecc1EG004532,
Thecc1EG007960, Thecc1EG030794, Thecc1EG002164, Thecc1EG038062, Thecc1EG040726, Thecc1EG014050, Thecc1EG042365, Thecc1EG028037, Thecc1EG034172, Thecc1EG044764, Thecc1EG004765, Thecc1EG016928, Thecc1EG021349, Thecc1EG004357, Thecc1EG038827, Thecc1EG007349, Thecc1EG010105, Thecc1EG014962, Thecc1EG020056, Thecc1EG034128, Thecc1EG029414, Thecc1EG020156, Thecc1EG015504, Thecc1EG034719, Thecc1EG027014,
Thecc1EG018710, Thecc1EG021087, Thecc1EG031344, Thecc1EG033993, Thecc1EG008476, Thecc1EG016938, Thecc1EG002131, Thecc1EG000657, Thecc1EG046216, Thecc1EG046431, Thecc1EG014257, Thecc1EG043124, Thecc1EG026875, Thecc1EG034704, Thecc1EG034624, Thecc1EG005261, Thecc1EG046689, Thecc1EG026214, Thecc1EG041995, Thecc1EG011692, Thecc1EG020695, Thecc1EG002410, Thecc1EG042767, Thecc1EG036343, Thecc1EG000025,
Thecc1EG015994, Thecc1EG009618, Thecc1EG030506, Thecc1EG010501, Thecc1EG007700, Thecc1EG009681, Thecc1EG000633, Thecc1EG004396, Thecc1EG033261, Thecc1EG029309, Thecc1EG001722, Thecc1EG034048, Thecc1EG032576, Thecc1EG028353, Thecc1EG029084, Thecc1EG029343, Thecc1EG038070, Thecc1EG025957, Thecc1EG001713, Thecc1EG012680, Thecc1EG008873, Thecc1EG004219, Thecc1EG001784, Thecc1EG034793, Thecc1EG005156,
Thecc1EG010551, Thecc1EG030844, Thecc1EG026642, Thecc1EG030630, Thecc1EG000252, Thecc1EG042111, Thecc1EG033634, Thecc1EG003876, Thecc1EG034284, Thecc1EG021737, Thecc1EG021625, Thecc1EG029286, Thecc1EG029119, Thecc1EG012067, Thecc1EG038032, Thecc1EG005376, Thecc1EG019529, Thecc1EG007074, Thecc1EG046196, Thecc1EG021593, Thecc1EG005598, Thecc1EG016077, Thecc1EG007290, Thecc1EG024922, Thecc1EG015472,
Thecc1EG043464, Thecc1EG026869, Thecc1EG042875, Thecc1EG000022, Thecc1EG024585, Thecc1EG002688, Thecc1EG014097, Thecc1EG026568, Thecc1EG037072, Thecc1EG030629, Thecc1EG012889, Thecc1EG019109, Thecc1EG024563, Thecc1EG014940, Thecc1EG008447, Thecc1EG007324, Thecc1EG019300, Thecc1EG022793, Thecc1EG042162, Thecc1EG014661, Thecc1EG023093, Thecc1EG013483, Thecc1EG020328, Thecc1EG046686, Thecc1EG046958,
Thecc1EG036660, Thecc1EG042284, Thecc1EG007722, Thecc1EG011522, Thecc1EG000533, Thecc1EG046888, Thecc1EG014753, Thecc1EG036360, Thecc1EG005549, Thecc1EG046421, Thecc1EG000125, Thecc1EG036902, Thecc1EG006430, Thecc1EG030423, Thecc1EG038006, Thecc1EG021522, Thecc1EG042989, Thecc1EG034329, Thecc1EG027019, Thecc1EG015461, Thecc1EG041474, Thecc1EG006538, Thecc1EG025453, Thecc1EG006086, Thecc1EG031053,
Thecc1EG011966, Thecc1EG002434, Thecc1EG013967, Thecc1EG015358, Thecc1EG005173, Thecc1EG020177, Thecc1EG032999, Thecc1EG041044, Thecc1EG044087, Thecc1EG042158, Thecc1EG029833, Thecc1EG005721, Thecc1EG045363, Thecc1EG027734, Thecc1EG045611, Thecc1EG039966, Thecc1EG018564, Thecc1EG000147, Thecc1EG033176, Thecc1EG035254, Thecc1EG001227, Thecc1EG016945, Thecc1EG045358, Thecc1EG037902, Thecc1EG005862,
Thecc1EG026797, Thecc1EG042329, Thecc1EG011738, Thecc1EG012162, Thecc1EG029324, Thecc1EG000024, Thecc1EG001193, Thecc1EG012167, Thecc1EG010755, Thecc1EG005953, Thecc1EG020659, Thecc1EG000679, Thecc1EG002032, Thecc1EG035808, Thecc1EG034672, Thecc1EG005411, Thecc1EG032450, Thecc1EG017269, Thecc1EG005800, Thecc1EG009937, Thecc1EG034454, Thecc1EG021521, Thecc1EG002394, Thecc1EG016743, Thecc1EG037472,
Thecc1EG030840, Thecc1EG006424, Thecc1EG011159, Thecc1EG043038, Thecc1EG022122, Thecc1EG020809, Thecc1EG034095, Thecc1EG014442, Thecc1EG011710, Thecc1EG000857, Thecc1EG016999, Thecc1EG016208, Thecc1EG025077, Thecc1EG030090, Thecc1EG041842, Thecc1EG027924, Thecc1EG046220, Thecc1EG020548, Thecc1EG018597, Thecc1EG020020, Thecc1EG034470, Thecc1EG018916, Thecc1EG012266, Thecc1EG014544, Thecc1EG000452,
Thecc1EG024073, Thecc1EG016346, Thecc1EG006549, Thecc1EG000342, Thecc1EG034005, Thecc1EG030266, Thecc1EG034554, Thecc1EG042136, Thecc1EG004734, Thecc1EG045439, Thecc1EG015517, Thecc1EG029512, Thecc1EG005863, Thecc1EG015339, Thecc1EG034038, Thecc1EG006931, Thecc1EG021976, Thecc1EG011548, Thecc1EG030318, Thecc1EG029496, Thecc1EG026821, Thecc1EG019421, Thecc1EG037465, Thecc1EG014636, Thecc1EG030074,
Thecc1EG000063, Thecc1EG014996, Thecc1EG001230, Thecc1EG022244, Thecc1EG006174, Thecc1EG003868, Thecc1EG038207, Thecc1EG000794, Thecc1EG002326, Thecc1EG040284, Thecc1EG016856, Thecc1EG038435, Thecc1EG038105, Thecc1EG000186, Thecc1EG016979, Thecc1EG046676, Thecc1EG029209, Thecc1EG032976, Thecc1EG017687, Thecc1EG017091, Thecc1EG003892, Thecc1EG015946, Thecc1EG045637, Thecc1EG035674, Thecc1EG040928,
Thecc1EG034484, Thecc1EG001349, Thecc1EG036841, Thecc1EG037455, Thecc1EG044663, Thecc1EG026818, Thecc1EG029081, Thecc1EG034017, Thecc1EG042399, Thecc1EG005686, Thecc1EG015035, Thecc1EG037018, Thecc1EG015830, Thecc1EG030405, Thecc1EG034269, Thecc1EG005827, Thecc1EG026186, Thecc1EG041685, Thecc1EG037679, Thecc1EG020064, Thecc1EG011833, Thecc1EG030820, Thecc1EG039974, Thecc1EG021730, Thecc1EG007492,
Thecc1EG042994, Thecc1EG006759, Thecc1EG037200, Thecc1EG019255, Thecc1EG023820, Thecc1EG011570, Thecc1EG034820, Thecc1EG015823, Thecc1EG045379, Thecc1EG021626, Thecc1EG005203, Thecc1EG033451, Thecc1EG004990, Thecc1EG020972, Thecc1EG025980, Thecc1EG031619, Thecc1EG034864, Thecc1EG005695, Thecc1EG006940, Thecc1EG015127, Thecc1EG037487, Thecc1EG015178, Thecc1EG046907, Thecc1EG010134, Thecc1EG040883,
Thecc1EG041286, Thecc1EG021008, Thecc1EG022303, Thecc1EG034809, Thecc1EG004802, Thecc1EG011913, Thecc1EG033870, Thecc1EG033785, Thecc1EG001302, Thecc1EG033077, Thecc1EG003795, Thecc1EG041094, Thecc1EG000358, Thecc1EG016871, Thecc1EG042127, Thecc1EG021494, Thecc1EG027814, Thecc1EG036285, Thecc1EG025276, Thecc1EG002925, Thecc1EG024716, Thecc1EG029130, Thecc1EG001066, Thecc1EG006250, Thecc1EG000058,
Thecc1EG037237, Thecc1EG038143, Thecc1EG041684, Thecc1EG043653, Thecc1EG040725, Thecc1EG024956, Thecc1EG038448, Thecc1EG013922, Thecc1EG020445, Thecc1EG036969, Thecc1EG030067, Thecc1EG008184, Thecc1EG038015, Thecc1EG005445, Thecc1EG030767, Thecc1EG011171, Thecc1EG015872, Thecc1EG000606, Thecc1EG021375, Thecc1EG043079, Thecc1EG009743, Thecc1EG004869, Thecc1EG016864, Thecc1EG034305, Thecc1EG034658,
Thecc1EG045590, Thecc1EG021652, Thecc1EG002551, Thecc1EG020362, Thecc1EG011901, Thecc1EG031734, Thecc1EG017325, Thecc1EG001245, Thecc1EG014213, Thecc1EG041621, Thecc1EG020618, Thecc1EG033188, Thecc1EG022305, Thecc1EG042976, Thecc1EG010402, Thecc1EG016061, Thecc1EG025002, Thecc1EG000274, Thecc1EG005773, Thecc1EG041790, Thecc1EG022618, Thecc1EG038407, Thecc1EG005702, Thecc1EG026904, Thecc1EG021987,
Thecc1EG027726, Thecc1EG037636, Thecc1EG037147, Thecc1EG037164, Thecc1EG021788, Thecc1EG009464, Thecc1EG001669, Thecc1EG015444, Thecc1EG016939, Thecc1EG032543, Thecc1EG037711, Thecc1EG000061, Thecc1EG015934, Thecc1EG014475, Thecc1EG028994, Thecc1EG022433, Thecc1EG030310, Thecc1EG036468, Thecc1EG007750, Thecc1EG018674, Thecc1EG015009, Thecc1EG019033, Thecc1EG036797, Thecc1EG041465, Thecc1EG001062,
Thecc1EG038073, Thecc1EG034233, Thecc1EG020143, Thecc1EG034481, Thecc1EG042045, Thecc1EG011369, Thecc1EG041644, Thecc1EG037495, Thecc1EG038145, Thecc1EG043426, Thecc1EG006829, Thecc1EG025391, Thecc1EG017372, Thecc1EG014719, Thecc1EG046761, Thecc1EG046718, Thecc1EG014686, Thecc1EG038445, Thecc1EG039321, Thecc1EG041366, Thecc1EG021396, Thecc1EG015610, Thecc1EG006422, Thecc1EG042177, Thecc1EG010975,
Thecc1EG031850, Thecc1EG037973, Thecc1EG016770, Thecc1EG019327, Thecc1EG031438, Thecc1EG024342, Thecc1EG002587, Thecc1EG005560, Thecc1EG019384, Thecc1EG028512, Thecc1EG040868, Thecc1EG033752, Thecc1EG022052, Thecc1EG022601, Thecc1EG011921, Thecc1EG030549, Thecc1EG037985, Thecc1EG035588, Thecc1EG005746, Thecc1EG015810, Thecc1EG032005, Thecc1EG042071, Thecc1EG020268, Thecc1EG035617

Regulon: Thecc1EG024217 targets
